Thiamine biosynthesis in Halosegnis sp. DT85

Genome GCF_029338355.1 (Euryarchaeota); 3 of 11 orthologous groups present.

- ThiH, 2-iminoacetate synthase ThiH (COG1060; EC 4.1.99.19): P2T37_RS03650 (WP_276235408.1, 458 aa), P2T37_RS03660 (WP_276235410.1, 361 aa)
  L-tyrosine + S-adenosyl-L-methionine + NADPH = 2-iminoacetate + 4-methylphenol + 5'-deoxyadenosine + L-methionine + NADP(+)
- ThiL, Thiamine monophosphate kinase (COG0611; EC 2.7.4.16): P2T37_RS08930 (WP_276233563.1, 286 aa)
  thiamine phosphate + ATP = thiamine diphosphate + ADP
- ThiR, Thiamin biosynthesis enzyme, contains thiamin monophosphate synthase domain (COG1992): P2T37_RS03835 (WP_276235448.1, 298 aa)
Not found in this genome: ThiC (COG0422), ThiD (COG0351), ThiS (COG2104), ThiE (COG0352), ThiI (COG0301), ThiG (COG2022), ThiM (COG2145), ThiN (COG1564)
